RNA processing > organelle machinery > RNA modification > C-to-U RNA editing > PPR-type RNA editing factor activities > RNA editing factor (MEF19)
Schrenkiella parvula, MapMan bin assignment (PLAZA 5.0)

Identifier: 16.11.3.3.4.14
Parent bin: RNA processing > organelle machinery > RNA modification > C-to-U RNA editing > PPR-type RNA editing factor activities

Genes assigned to this bin (1):
- Sp3g04090
